1,6-anhydro-N-acetylmuramate degradation in Georgenia muralis

Class: Amino-sugar metabolism. Proteins placed by automatic annotation (unreviewed entries).

Member: anhydro-N-acetylmuramic acid kinase (EC 2.7.1.170). Genes: anmK (EDD32_2225, A0A3N5A7R0)
  1,6-anhydro-N-acetyl-beta-muramate + ATP + H2O = N-acetyl-D-muramate 6-phosphate + ADP + H(+) [RHEA:24952]
